Iron-sulfur cluster biosynthesis in Schaedlerella arabinosiphila

Class: Cofactor biosynthesis. Proteins placed by automatic annotation (unreviewed entries).

Member: cysteine desulfurase (EC 2.8.1.7). Genes: nifS (EBB54_07300, A0A3R8KW99)
  (sulfur carrier)-H + L-cysteine = (sulfur carrier)-SH + L-alanine [RHEA:43892]
